# carbamoyl phosphate synthetase I deficiency pathway

Organism: Heterocephalus glaber
Source: Rat Genome Database Pathway Ontology annotations
Evidence codes: ISO sequence orthology

An autosomal recessive disorder resulting from alterations in the urea cycle pathway and due to defects in the hepatic mitochondrial enzyme carbamoyl phosphate synthetase 1.

Genes annotated directly: ISO from SMPDB (13):
- Arg1 (arginase 1)
- Asl (argininosuccinate lyase)
- Ass1 (argininosuccinate synthase 1)
- Cps1 (carbamoyl-phosphate synthase 1)
- Gls2 (glutaminase 2)
- Glud1 (glutamate dehydrogenase 1)
- Got2 (glutamic-oxaloacetic transaminase 2)
- Gpt (glutamic--pyruvic transaminase)
- Otc (ornithine transcarbamylase)
- Slc1a4 (solute carrier family 1 member 4)
- Slc1a5 (solute carrier family 1 member 5)
- Slc25a12 (solute carrier family 25 member 12)
- Slc25a15 (solute carrier family 25 member 15)

Identifier: PW:0002220
Synonyms: carbamoyl phosphate synthase I deficiency pathway
Parent terms: is a mitochondrial disease pathway; is a inborn error of urea cycle pathway
